# Integrated stress response (ISR) signaling pathway - Nereida sp. NH-UV-3
KEGG pathway ner04156
Organism: Nereida sp. NH-UV-3 (Prokaryotes > Bacteria > Alphaproteobacteria > Nereida)
The steps and any description are KEGG's general ones. This genome's genes are matched to them by orthology.
Only part of this genome's gene assignments is listed here.
Class: Cellular Processes > Cell growth and death

Genes
  dnaK (NeNHUV3_15520): molecular chaperone DnaK [K04043]
  groL1 (NeNHUV3_21320): chaperonin GroEL [K04077; EC 5.6.1.7]
  chaC (NeNHUV3_21080): glutathione-specific gamma-glutamylcyclotransferase [K07232; EC 4.3.2.7]
